Pentose phosphate pathway in Synergistes sp 3 1 syn1
Subsystem of AGORA2 Synergistes sp 3 1 syn1, a genome-scale metabolic model of Synergistes sp 3 1 syn1, version 2.01. It holds 17 reactions and 17 genes.

1. Deoxyribokinase, EC 2.7.1.15
   ATP + 2-deoxy-D-ribose -> 2-deoxy-D-ribose 5-phosphate(2-) + ADP + H+  (cytosol)
   Genes: HMPREF1006_RS12130

2. 2-Deoxy-D-ribose-5-phosphate acetaldehyde-lyase, EC 4.1.2.4
   2-deoxy-D-ribose 5-phosphate(2-) <-> Acetaldehyde + Glyceraldehyde 3-phosphate  (cytosol)
   Genes: HMPREF1006_RS13905

3. 2-dehydro-3-deoxy-D-gluconate-6-phosphate, EC 4.1.2.14
   2-Dehydro-3-deoxy-D-gluconate 6-phosphate <-> Glyceraldehyde 3-phosphate + Pyruvate  (cytosol)
   Genes: (HMPREF1006_RS02250 or HMPREF1006_RS01435) and (HMPREF1006_RS02250 or HMPREF1006_RS01435)

4. Transaldolase, EC 2.2.1.2
   Glyceraldehyde 3-phosphate + Sedoheptulose 7-phosphate <-> D-Erythrose 4-phosphate + D-Fructose 6-phosphate  (cytosol)
   Genes: HMPREF1006_RS06360

5. Transketolase, EC 2.2.1.1
   D-Erythrose 4-phosphate + D-xylulose 5-phosphate(2-) <-> D-Fructose 6-phosphate + Glyceraldehyde 3-phosphate  (cytosol)
   Genes: HMPREF1006_RS14870 or HMPREF1006_RS10540 or HMPREF1006_RS15485

6. Transketolase, EC 2.2.1.1
   alpha-D-Ribose 5-phosphate + D-xylulose 5-phosphate(2-) <-> Glyceraldehyde 3-phosphate + Sedoheptulose 7-phosphate  (cytosol)
   Genes: HMPREF1006_RS14870 or HMPREF1006_RS10540 or HMPREF1006_RS15485

7. ATPSedoheptulose 7-phosphate 1-phosphotransferase, EC 2.7.1.11
   ATP + Sedoheptulose 7-phosphate -> ADP + H+ + Sedoheptulose 1,7-bisphosphate  (cytosol)
   Genes: HMPREF1006_RS09085

8. Gluconate dehydratase, EC 4.2.1.39
   D-gluconate -> 2-Dehydro-3-deoxy-D-gluconate + H2O  (cytosol)
   Genes: HMPREF1006_RS06385

9. gluconokinase, EC 2.7.1.12
   ATP + D-gluconate -> 6-Phospho-D-gluconate + ADP + H+  (cytosol)
   Genes: HMPREF1006_RS02245

10. Phosphogluconate Dehydrogenase, EC 1.1.1.351, 1.1.1.44
   6-Phospho-D-gluconate + NADP+ -> CO2 + NADPH + D-ribulose 5-phosphate(2-)  (cytosol)
   Genes: HMPREF1006_RS02265

11. Ribulose 5-Phosphate 3-Epimerase, EC 5.1.3.1
   D-ribulose 5-phosphate(2-) <-> D-xylulose 5-phosphate(2-)  (cytosol)
   Genes: HMPREF1006_RS14810

12. phosphogluconate dehydrogenase, NAD-dependent
   6-Phospho-D-gluconate + NAD+ -> CO2 + NADH + D-ribulose 5-phosphate(2-)  (cytosol)
   Genes: HMPREF1006_RS02265

13. 6-Phosphogluconolactonase, EC 3.1.1.31
   6-phospho-D-glucono-1,5-lactone + H2O -> 6-Phospho-D-gluconate + H+  (cytosol)
   Genes: HMPREF1006_RS00940 or HMPREF1006_RS04540

14. Phosphopentomutase, EC 5.4.2.-, 5.4.2.2, 5.4.2.7
   alpha-D-Ribose 1-phosphate <-> alpha-D-Ribose 5-phosphate  (cytosol)

15. Phosphoribosylpyrophosphate Synthetase, EC 2.7.6.1
   ATP + alpha-D-Ribose 5-phosphate <-> AMP + H+ + 5-Phospho-alpha-D-ribose 1-diphosphate  (cytosol)
   Genes: HMPREF1006_RS05950

16. Ribokinase, EC 2.7.1.15
   ATP + D-ribose -> ADP + H+ + alpha-D-Ribose 5-phosphate  (cytosol)
   Genes: HMPREF1006_RS12130

17. Xylulokinase, EC 2.7.1.17
   ATP + D-xylulose -> ADP + H+ + D-xylulose 5-phosphate(2-)  (cytosol)
   Genes: HMPREF1006_RS05830